CDP-diacylglycerol biosynthesis in Nestor notabilis

Class: Phospholipid metabolism. Proteins placed by automatic annotation (unreviewed entries).

Sub-pathway: CDP-diacylglycerol from sn-glycerol 3-phosphate
Step 1 of 3: glycerol-3-phosphate 1-O-acyltransferase (EC 2.3.1.15). Genes: N333_11874 (A0A091RQ98)
  sn-glycerol 3-phosphate + an acyl-CoA = a 1-acyl-sn-glycero-3-phosphate + CoA [RHEA:15325]
  sn-glycerol 3-phosphate + hexadecanoyl-CoA = 1-hexadecanoyl-sn-glycero-3-phosphate + CoA [RHEA:35723]
  sn-glycerol 3-phosphate + (9Z)-octadecenoyl-CoA = 1-(9Z-octadecenoyl)-sn-glycero-3-phosphate + CoA [RHEA:37199]
  dodecanoyl-CoA + sn-glycerol 3-phosphate = 1-dodecanoyl-sn-glycerol 3-phosphate + CoA [RHEA:35727]
  (9Z,12Z)-octadecadienoyl-CoA + sn-glycerol 3-phosphate = 1-(9Z,12Z)-octadecadienoyl-sn-glycero-3-phosphate + CoA [RHEA:37203]
  sn-glycerol 3-phosphate + octadecanoyl-CoA = 1-octadecanoyl-sn-glycero-3-phosphate + CoA [RHEA:37195]
  1-acyl-sn-glycero-3-phospho-(1'-sn-glycerol) + an acyl-CoA = a 1,2-diacyl-sn-glycero-3-phospho-(1'-sn-glycerol) + CoA [RHEA:33203]
Step 3 of 3: phosphatidate cytidylyltransferase (EC 2.7.7.41). Genes: N333_02053 (A0A091RZ43)
  a 1,2-diacyl-sn-glycero-3-phosphate + CTP + H(+) = a CDP-1,2-diacyl-sn-glycerol + diphosphate [RHEA:16229]
  1,2-di-(5Z,8Z,11Z,14Z)-eicosatetraenoyl-sn-glycero-3-phosphate + CTP + H(+) = 1,2-di-(5Z,8Z,11Z,14Z-eicosatetraenoyl)-sn-glycero-3-cytidine-5'-diphosphate + diphosphate [RHEA:45656]
  1-octadecanoyl-2-(5Z,8Z,11Z,14Z-eicosatetraenoyl)-sn-glycero-3-phosphate + CTP + H(+) = 1-octadecanoyl-2-(5Z,8Z,11Z,14Z-eicosatetraenoyl)-sn-glycero-3-cytidine-5'-diphosphate + diphosphate [RHEA:45648]
  1-octadecanoyl-2-(9Z-octadecenoyl)-sn-glycero-3-phosphate + CTP + H(+) = 1-octadecanoyl-2-(9Z-octadecenoyl)-sn-glycero-3-cytidine-5'-diphosphate + diphosphate [RHEA:45664]
  1-hexadecanoyl-2-(5Z,8Z,11Z,14Z-eicosatetraenoyl)-sn-glycero-3-phosphate + CTP + H(+) = 1-hexadecanoyl-2-(5Z,8Z,11Z,14Z-eicosatetraenoyl)-sn-glycero-3-cytidine-5'-diphosphate + diphosphate [RHEA:45652]
  1,2-di-(9Z,12Z-octadecadienoyl)-sn-glycero-3-phosphate + CTP + H(+) = 1,2-di-(9Z,12Z-octadecadienoyl)-sn-glycero-3-cytidine-5'-diphosphate + diphosphate [RHEA:45672]
  1,2-di-(9Z-octadecenoyl)-sn-glycero-3-phosphate + CTP + H(+) = 1,2-di-(9Z-octadecenoyl)-sn-glycero-3-cytidine-5'-diphosphate + diphosphate [RHEA:45676]
  1-octadecanoyl-2-(9Z,12Z-octadecadienoyl)-sn-glycero-3-phosphate + CTP + H(+) = 1-octadecanoyl-2-(9Z,12Z-octadecadienoyl)-sn-glycero-3-cytidine-5'-diphosphate + diphosphate [RHEA:45660]
  1-octadecanoyl-2-(4Z,7Z,10Z,13Z,16Z,19Z-docosahexaenoyl)-sn-glycero-3-phosphate + CTP + H(+) = 1-octadecanoyl-2-(4Z,7Z,10Z,13Z,16Z,19Z-docosahexaenoyl)-sn-glycero-3-cytidine-5'-diphosphate + diphosphate [RHEA:45668]

Not placed at a step:
Other members. Genes: N333_01963 (A0A091RUE0), N333_09305 (A0A091SY82)
